# Starch and sucrose metabolism - Gigantopelta aegis (peltospirid snail)
KEGG pathway gae00500
Organism: Gigantopelta aegis (peltospirid snail) (Eukaryotes > Animals > other Protostomes > Mollusks)
The steps and any description are KEGG's general ones. This genome's genes are matched to them by orthology.
Class: Metabolism > Carbohydrate metabolism

Glycogen biosynthesis, glucose-1P => glycogen/starch (module M00854, complete in this genome):
Step 1: D-Glucose 1-phosphate => UDP-glucose. UTP + D-Glucose 1-phosphate <=> Diphosphate + UDP-glucose (R00289, EC 2.7.7.9). Catalysed by UTP--glucose-1-phosphate uridylyltransferase: 121370897.
Step 2: UDP-glucose => Amylose. UDP-glucose + Amylose <=> UDP + Amylose (R00292, EC 2.4.1.11). Catalysed by glycogen synthase: 121382003; glycogenin: 121372310.
Step 3: From the substrate of step 1: D-Glucose 1-phosphate => ADP-glucose. Reaction R00948. No gene is listed for this step.
Step 4: ADP-glucose => Amylose. Reaction R02421. No gene is listed for this step.
Step 5: Amylose <=> Starch (R02110, EC 2.4.1.18). Catalysed by 1,4-alpha-glucan branching enzyme: 121380591.

Glycogen degradation, glycogen => glucose-6P (module M00855, complete in this genome):
Step 1: Starch => D-Glucose 1-phosphate. Starch + Orthophosphate <=> Amylose + D-Glucose 1-phosphate (R02111, EC 2.4.1.1). Catalysed by glycogen phosphorylase: 121371383; glycogen debranching enzyme: 121374897.
Step 2: D-Glucose 1-phosphate <=> D-Glucose 6-phosphate (R08639, EC 5.4.2.2). Catalysed by phosphoglucomutase: 121375851.

Further reactions:
* D-Glucose => D-Glucose 6-phosphate. ATP + D-Glucose <=> ADP + D-Glucose 6-phosphate (R00299, EC 2.7.1.1). Catalysed by hexokinase: 121384546, 121384547.
* D-Glucose 6-phosphate => D-Glucose. D-Glucose 6-phosphate + H2O <=> D-Glucose + Orthophosphate (R00303, EC 3.1.3.9). Catalysed by glucose-6-phosphatase: 121385125.
* alpha,alpha-Trehalose => D-Glucose. alpha,alpha-Trehalose + H2O <=> 2 D-Glucose (R00010, EC 3.2.1.28). Catalysed by alpha,alpha-trehalase: 121386104.
* D-Glucose 6-phosphate <=> D-Fructose 6-phosphate (R00771, EC 5.3.1.9). Catalysed by glucose-6-phosphate isomerase: 121377946, 121388953.
* Cellobiose => D-Glucose. Cellobiose + H2O <=> 2 D-Glucose (R00306, EC 3.2.1.21). Catalysed by beta-glucosidase: 121369975, 121370526, 121371020, 121371021, 121371022, 121371069.
* Cellulose => Cellodextrin. Cellulose + H2O <=> Cellulose + Cellodextrin (R11307, EC 3.2.1.4). Catalysed by endoglucanase: 121377137, 121390094, 121390095, 121390096, 121390338.
* Cellodextrin => Cellobiose + D-Glucose. Cellodextrin + (n-2) H2O <=> (n-2) D-Glucose + Cellobiose (R02887, EC 3.2.1.21). Catalysed by beta-glucosidase: 121369975, 121370526, 121371020, 121371021, 121371022, 121371069.
* Cellodextrin <=> Cellobiose (R11308, EC 3.2.1.4). Catalysed by endoglucanase: 121377137, 121390094, 121390095, 121390096, 121390338.
* Starch => D-Glucose. Starch + H2O <=> D-Glucose + Starch (R01790, EC 3.2.1.3). Catalysed by maltase-glucoamylase: 121375777.
* Starch <=> Dextrin + Maltose (R02112, EC 3.2.1.1). Catalysed by alpha-amylase: 121375345, 121376024, 121389615.
* Maltose => D-Glucose. Maltose + H2O <=> 2 D-Glucose (R00028, EC 3.2.1.20). Catalysed by maltase-glucoamylase: 121375777; lysosomal alpha-glucosidase: 121378475, 121378607, 121386093.
* Dextrin => D-Glucose. Dextrin + H2O <=> D-Glucose + Dextrin (R01791, EC 3.2.1.3). Catalysed by maltase-glucoamylase: 121375777.
* Maltodextrin => Maltose. Maltodextrin + H2O <=> Maltose (R11262, EC 3.2.1.1). Catalysed by alpha-amylase: 121375345, 121376024, 121389615.
* Sucrose => D-Glucose + D-Fructose. Sucrose + H2O <=> D-Fructose + D-Glucose (R00801, EC 3.2.1.20). Catalysed by maltase-glucoamylase: 121375777; lysosomal alpha-glucosidase: 121378475, 121378607, 121386093.
* D-Fructose => D-Fructose 6-phosphate. ATP + D-Fructose <=> ADP + D-Fructose 6-phosphate (R00760, EC 2.7.1.1). Catalysed by hexokinase: 121384546, 121384547.
* beta-D-Glucoside => D-Glucose. beta-D-Glucoside + H2O <=> D-Glucose + ROH (R03527, EC 3.2.1.21). Catalysed by beta-glucosidase: 121369975, 121370526, 121371020, 121371021, 121371022, 121371069.

Other genes on the map:
* 121376392: phosphoglucomutase-2-like [K15779; EC 5.4.2.2, 5.4.2.7]

Modules complete in this genome:
* Glycogen degradation, glycogen => glucose-6P (M00855)
* Glycogen biosynthesis, glucose-1P => glycogen/starch (M00854)
